AGORA2 Actinomyces oris T14V: Aminosugar metabolism
Organism: Actinomyces oris T14V
12 reactions and 11 genes.

1. Hexosaminidase, EC 3.2.1.52
   N,N-diacetylchitobiose + Water <=> 2 N-acetyl-D-glucosamine  (cytosol)
   Genes: Actinomyces_oris_T14V__.RAST.CDS.631
   MetaNetX MNXR5635

2. N-Acetylglucosamine 2-Epimerase, EC 5.1.3.8
   N-acetyl-D-glucosamine <=> N-acetyl-D-mannosamine  (cytosol)
   Genes: Actinomyces_oris_T14V__.RAST.CDS.988
   KEGG R01207; MetaNetX MNXR95247

3. UDP-N-acetyl-D-glucosamine 2-epimerase (Hydrolysis), EC 3.2.1.183, 5.1.3.14, 5.1.3.7
   Water + UDP-N-acetyl-alpha-D-glucosamine(2-) <=> N-acetyl-D-mannosamine + proton + UDP  (cytosol)
   Genes: Actinomyces_oris_T14V__.RAST.CDS.2083
   KEGG R00414; MetaNetX MNXR105025

4. N-acetylmannosamine 6-phosphate epimerase, EC 5.1.3.9
   N-acetyl-D-mannosamine 6-phosphate(2-) <=> N-acetyl-D-glucosamine 6-phosphate(2-)  (cytosol)
   Genes: Actinomyces_oris_T14V__.RAST.CDS.126
   MetaNetX MNXR81674

5. N-Acetylglucosamine-6-Phosphate Deacetylase, EC 3.5.1.25
   N-acetyl-D-glucosamine 6-phosphate(2-) + Water => Acetate + D-Glucosamine 6-phosphate  (cytosol)
   Genes: Actinomyces_oris_T14V__.RAST.CDS.283
   Rhea 22939; KEGG R02059; MetaNetX MNXR95528

6. Glucosamine-6-Phosphate Deaminase, EC 3.5.99.6
   D-Glucosamine 6-phosphate + Water => D-Fructose 6-phosphate + Ammonium  (cytosol)
   Genes: Actinomyces_oris_T14V__.RAST.CDS.122
   Rhea 12175; KEGG R00765; MetaNetX MNXR99905

7. Glutamine-Fructose-6-Phosphate Transaminase, EC 2.6.1.16
   D-Fructose 6-phosphate + L-glutamine => D-Glucosamine 6-phosphate + L-glutamate  (cytosol)
   Genes: Actinomyces_oris_T14V__.RAST.CDS.392
   MetaNetX MNXR100107

8. UDP-N-Acetylglucosamine Diphosphorylase, EC 2.7.7.23
   N-Acetyl-D-glucosamine 1-phosphate + proton + UTP => Diphosphate + UDP-N-acetyl-alpha-D-glucosamine(2-)  (cytosol)
   Genes: Actinomyces_oris_T14V__.RAST.CDS.1398 and Actinomyces_oris_T14V__.RAST.CDS.1398
   MetaNetX MNXR105033

9. UDP-N-acetylglucosamine 2-epimerase, EC 5.1.3.14
   UDP-N-acetyl-alpha-D-glucosamine(2-) <=> UDP-N-acetyl-D-mannosamine  (cytosol)
   Genes: Actinomyces_oris_T14V__.RAST.CDS.2083
   MetaNetX MNXR55976

10. beta-1,4-N-acetylmannosaminyltransferase, EC 2.4.1.187
   UDP-N-acetyl-D-mannosamine + Undecaprenyl diphospho N-acetyl-glucosamine <=> N-Acetyl-beta-D-mannosaminyl-1,4-N-acetyl-D- glucosaminyldiphosphoundecaprenol + proton + UDP  (cytosol)
   MetaNetX MNXR71097

11. UDP-N-Acetylglucosamine 4-Epimerase, EC 5.1.3.7
   UDP-N-acetyl-alpha-D-glucosamine(2-) <=> UDP-N-acetyl-D-galactosamine(2-)  (cytosol)
   Genes: Actinomyces_oris_T14V__.RAST.CDS.1643 or Actinomyces_oris_T14V__.RAST.CDS.1671
   MetaNetX MNXR55978

12. UDP-N-acetylglucosamine 1-carboxyvinyltransferase (EC 2.5.1.7)
   Phosphoenolpyruvate + UDP-N-acetyl-alpha-D-glucosamine(2-) <=> hydrogenphosphate + UDP-N-acetyl-3-O-(1-carboxyvinyl)-D-glucosamine  (cytosol)
   Genes: Actinomyces_oris_T14V__.RAST.CDS.47
   MetaNetX MNXR55980

Genes: Actinomyces_oris_T14V__.RAST.CDS.988, Actinomyces_oris_T14V__.RAST.CDS.283, Actinomyces_oris_T14V__.RAST.CDS.631, Actinomyces_oris_T14V__.RAST.CDS.126, Actinomyces_oris_T14V__.RAST.CDS.122, Actinomyces_oris_T14V__.RAST.CDS.392, Actinomyces_oris_T14V__.RAST.CDS.2083, Actinomyces_oris_T14V__.RAST.CDS.1643, Actinomyces_oris_T14V__.RAST.CDS.1671, Actinomyces_oris_T14V__.RAST.CDS.47, Actinomyces_oris_T14V__.RAST.CDS.1398